A KEGG organism pathway
Organism: Haloferax volcanii SVX82 (Prokaryotes > Archaea > Methanobacteriota > Haloferax)
Derived from the reference map by orthology, which does not show that the pathway is active here.

Reactions:
3-Ketoglutaryl-[acp] methyl ester => 3-Hydroxyglutaryl-[acp] methyl ester. 3-Ketoglutaryl-[acp] methyl ester + NADPH + H+ <=> 3-Hydroxyglutaryl-[acp] methyl ester + NADP+ (R10116, EC 1.1.1.100). Catalysed by 3-oxoacyl-[acyl-carrier protein] reductase: fabg (SVXHx_0277), fabg2 (SVXHx_3344).
3-Ketopimeloyl-[acp] methyl ester => 3-Hydroxypimeloyl-[acp] methyl ester. 3-Ketopimeloyl-[acp] methyl ester + NADPH + H+ <=> 3-Hydroxypimeloyl-[acp] methyl ester + NADP+ (R10120, EC 1.1.1.100). Catalysed by 3-oxoacyl-[acyl-carrier protein] reductase: fabg, fabg2.
Dethiobiotin => Biotin. Dethiobiotin + Sulfur donor + 2 S-Adenosyl-L-methionine + 2 e- + 2 H+ <=> Biotin + 2 L-Methionine + 2 5'-Deoxyadenosine (R01078, EC 2.8.1.6). Catalysed by biotin synthase: biob (SVXHx_3515).
Biotin => Biotinyl-5'-AMP. ATP + Biotin <=> Diphosphate + Biotinyl-5'-AMP (R01074, EC 6.3.4.15). Catalysed by BirA family transcriptional regulator, biotin operon repressor / biotin---[acetyl-CoA-carboxylase] ligase: bira (SVXHx_2117).
Biotinyl-5'-AMP => Holo-[carboxylase]. Biotinyl-5'-AMP + Apo-[carboxylase] <=> AMP + Holo-[carboxylase] (R05145, EC 6.3.4.15). Catalysed by BirA family transcriptional regulator, biotin operon repressor / biotin---[acetyl-CoA-carboxylase] ligase: bira.

The pathway described above: Biotin metabolism - Haloferax volcanii SVX82
KEGG pathway hln00780
Class: Metabolism > Metabolism of cofactors and vitamins

Biotin (vitamin H or vitamin B7) is the essential cofactor of biotin-dependent carboxylases, such as pyruvate carboxylase and acetyl-CoA carboxylase. Mammals cannot synthesize biotin, while in bacteria, fungi, and plants it is synthesized from pimelate thioester through different pathways. In E. coli and many organisms, pimelate thioester is derived from malonyl-ACP. The pathway starts with the methylation to malonyl-ACP methyl ester, followed by the fatty acid chain elongation cycle to form pimeloyl-ACP methyl ester, which is then demethylated to form pimeloyl-ACP. Pimeloyl-ACP is converted to biotin through the final four steps in the biotin bicyclic ring assembly, which are conserved among biotin-producing organisms. In B. subtilis, biotin is derived from pimeloyl-ACP formed by oxidative cleavage of long-chain acyl-ACPs. Some bacteria synthesize biotin from pimeloyl-CoA derived from pimelate. Biotin is covalently attached to biotin-dependent carboxylase by biotin protein ligase, also known as holocarboxylase synthase in mammals, to form an active holocarboxylase. After degradation of the biotinylated carboxylase into biocytin, it is further degraded by biotinidase to release free biotin, which is recycled in holocarboxylase synthesis. Biotin is catabolized by beta-oxidation of the valeric acid side chain or oxidation of sulfur in the heterocyclic ring.
